Organism: Tuwongella immobilis. Proteins placed by automatic annotation (unreviewed entries).

Member: molybdopterin adenylyltransferase (EC 2.7.7.75). Genes: GMBLW1_19340 (A0A6C2YKS0)
  molybdopterin + ATP + H(+) = adenylyl-molybdopterin + diphosphate [RHEA:31331]
Member: molybdopterin molybdotransferase (EC 2.10.1.1). Genes: GMBLW1_28630 (A0A6C2YI43)
  adenylyl-molybdopterin + molybdate = Mo-molybdopterin + AMP + H(+) [RHEA:35047]
Member: GTP 3',8-cyclase (EC 4.1.99.22). Genes: moaA (GMBLW1_08090, A0A6C2YPC6)
  GTP + AH2 + S-adenosyl-L-methionine = (8S)-3',8-cyclo-7,8-dihydroguanosine 5'-triphosphate + 5'-deoxyadenosine + L-methionine + A + H(+) [RHEA:49576]
Member: cyclic pyranopterin monophosphate synthase (EC 4.6.1.17). Genes: moaC (GMBLW1_06930, A0A6C2YPI2)
  (8S)-3',8-cyclo-7,8-dihydroguanosine 5'-triphosphate = cyclic pyranopterin phosphate + diphosphate [RHEA:49580]

Pathway: molybdopterin biosynthesis (cofactor biosynthesis) in Tuwongella immobilis.
